Pathway: Aminoacyl-tRNA biosynthesis - Mesoplasma chauliocola
KEGG pathway mchc00970
Organism: Mesoplasma chauliocola (Prokaryotes > Bacteria > Mycoplasmatota > Mesoplasma)
The steps and any description are KEGG's general ones. This genome's genes are matched to them by orthology.
Only part of this genome's gene assignments is listed here.
Class: Genetic Information Processing > Translation

Reactions:
- L-Tyrosine => L-Tyrosyl-tRNA(Tyr). ATP + L-Tyrosine + tRNA(Tyr) <=> AMP + Diphosphate + L-Tyrosyl-tRNA(Tyr) (R02918, EC 6.1.1.1). Catalysed by tyrosyl-tRNA synthetase: CK556_03290.
- L-Alanine => L-Alanyl-tRNA. ATP + L-Alanine + tRNA(Ala) <=> AMP + Diphosphate + L-Alanyl-tRNA (R03038, EC 6.1.1.7). Catalysed by alanyl-tRNA synthetase: CK556_03435.
- L-Arginine => L-Arginyl-tRNA(Arg). ATP + L-Arginine + tRNA(Arg) <=> AMP + Diphosphate + L-Arginyl-tRNA(Arg) (R03646, EC 6.1.1.19). Catalysed by arginyl-tRNA synthetase: CK556_03140.
- L-Asparagine => L-Asparaginyl-tRNA(Asn). ATP + L-Asparagine + tRNA(Asn) <=> AMP + Diphosphate + L-Asparaginyl-tRNA(Asn) (R03648, EC 6.1.1.22). Catalysed by asparaginyl-tRNA synthetase: CK556_02730.
- L-Asparaginyl-tRNA(Asn) => L-Aspartyl-tRNA(Asn). L-Asparaginyl-tRNA(Asn) + L-Glutamate + Orthophosphate + ADP <=> L-Aspartyl-tRNA(Asn) + L-Glutamine + ATP + H2O (R04212, EC 6.3.5.6). Catalysed by aspartyl-tRNA(Asn)/glutamyl-tRNA(Gln) amidotransferase subunit A: CK556_00880; aspartyl-tRNA(Asn)/glutamyl-tRNA(Gln) amidotransferase subunit B: CK556_00885; aspartyl-tRNA(Asn)/glutamyl-tRNA(Gln) amidotransferase subunit C: CK556_00875.
- L-Cysteine => L-Cysteinyl-tRNA(Cys). ATP + L-Cysteine + tRNA(Cys) <=> AMP + Diphosphate + L-Cysteinyl-tRNA(Cys) (R03650, EC 6.1.1.16). Catalysed by cysteinyl-tRNA synthetase: CK556_00510.
- L-Glutamate => L-Glutamyl-tRNA(Gln). ATP + L-Glutamate + tRNA(Gln) <=> AMP + Diphosphate + L-Glutamyl-tRNA(Gln) (R03651, EC 6.1.1.24). Catalysed by nondiscriminating glutamyl-tRNA synthetase: CK556_03645.
- Glutaminyl-tRNA => L-Glutamyl-tRNA(Gln). Glutaminyl-tRNA + L-Glutamate + Orthophosphate + ADP <=> L-Glutamyl-tRNA(Gln) + L-Glutamine + ATP + H2O (R03905, EC 6.3.5.7). Catalysed by aspartyl-tRNA(Asn)/glutamyl-tRNA(Gln) amidotransferase subunit A: CK556_00880; aspartyl-tRNA(Asn)/glutamyl-tRNA(Gln) amidotransferase subunit B: CK556_00885; aspartyl-tRNA(Asn)/glutamyl-tRNA(Gln) amidotransferase subunit C: CK556_00875.
- Glycine => Glycyl-tRNA(Gly). ATP + Glycine + tRNA(Gly) <=> AMP + Diphosphate + Glycyl-tRNA(Gly) (R03654, EC 6.1.1.14). Catalysed by glycyl-tRNA synthetase: CK556_01465.
- L-Histidine => L-Histidyl-tRNA(His). ATP + L-Histidine + tRNA(His) <=> AMP + Diphosphate + L-Histidyl-tRNA(His) (R03655, EC 6.1.1.21). Catalysed by histidyl-tRNA synthetase: CK556_02015.
- L-Isoleucine => L-Isoleucyl-tRNA(Ile). ATP + L-Isoleucine + tRNA(Ile) <=> AMP + Diphosphate + L-Isoleucyl-tRNA(Ile) (R03656, EC 6.1.1.5). Catalysed by isoleucyl-tRNA synthetase: CK556_02205.
- L-Leucine => L-Leucyl-tRNA. ATP + L-Leucine + tRNA(Leu) <=> AMP + Diphosphate + L-Leucyl-tRNA (R03657, EC 6.1.1.4). Catalysed by leucyl-tRNA synthetase: CK556_02770.
- L-Lysine => L-Lysyl-tRNA. ATP + L-Lysine + tRNA(Lys) <=> AMP + Diphosphate + L-Lysyl-tRNA (R03658, EC 6.1.1.6). Catalysed by lysyl-tRNA synthetase, class II: lysS (CK556_00170).
- L-Methionine => L-Methionyl-tRNA. ATP + L-Methionine + tRNA(Met) <=> AMP + Diphosphate + L-Methionyl-tRNA (R03659, EC 6.1.1.10). Catalysed by methionyl-tRNA synthetase: CK556_00260.
- L-Methionyl-tRNA + 10-Formyltetrahydrofolate <=> Tetrahydrofolate + N-Formylmethionyl-tRNA (R03940, EC 2.1.2.9). Catalysed by methionyl-tRNA formyltransferase: CK556_02320.
- L-Phenylalanine => L-Phenylalanyl-tRNA(Phe). ATP + L-Phenylalanine + tRNA(Phe) <=> AMP + Diphosphate + L-Phenylalanyl-tRNA(Phe) (R03660, EC 6.1.1.20). Catalysed by phenylalanyl-tRNA synthetase alpha chain: CK556_02255; phenylalanyl-tRNA synthetase beta chain: pheT (CK556_02250).
- L-Proline => L-Prolyl-tRNA(Pro). ATP + L-Proline + tRNA(Pro) <=> AMP + Diphosphate + L-Prolyl-tRNA(Pro) (R03661, EC 6.1.1.15). Catalysed by prolyl-tRNA synthetase: CK556_02705.
- L-Serine => L-Seryl-tRNA(Ser). ATP + L-Serine + tRNA(Ser) <=> AMP + Diphosphate + L-Seryl-tRNA(Ser) (R03662, EC 6.1.1.11). Catalysed by seryl-tRNA synthetase: CK556_00130.
- L-Threonine => L-Threonyl-tRNA(Thr). ATP + L-Threonine + tRNA(Thr) <=> AMP + Diphosphate + L-Threonyl-tRNA(Thr) (R03663, EC 6.1.1.3). Catalysed by threonyl-tRNA synthetase: thrS (CK556_00995).
- L-Tryptophan => L-Tryptophanyl-tRNA(Trp). ATP + L-Tryptophan + tRNA(Trp) <=> AMP + Diphosphate + L-Tryptophanyl-tRNA(Trp) (R03664, EC 6.1.1.2). Catalysed by tryptophanyl-tRNA synthetase: trpS (CK556_01075).
- L-Valine => L-Valyl-tRNA(Val). ATP + L-Valine + tRNA(Val) <=> AMP + Diphosphate + L-Valyl-tRNA(Val) (R03665, EC 6.1.1.9). Catalysed by valyl-tRNA synthetase: CK556_01950.
- L-Aspartate => L-Aspartyl-tRNA(Asp). tRNA(Asp) + L-Aspartate + ATP <=> L-Aspartyl-tRNA(Asp) + Diphosphate + AMP (R05577, EC 6.1.1.12). Catalysed by aspartyl-tRNA synthetase: CK556_02010.
- L-Glutamate => L-Glutamyl-tRNA(Glu). tRNA(Glu) + L-Glutamate + ATP <=> L-Glutamyl-tRNA(Glu) + Diphosphate + AMP (R05578, EC 6.1.1.24). Catalysed by nondiscriminating glutamyl-tRNA synthetase: CK556_03645.
- L-Serine => L-Seryl-tRNA(Sec). ATP + L-Serine + tRNA(Sec) <=> AMP + Diphosphate + L-Seryl-tRNA(Sec) (R08218, EC 6.1.1.11). Catalysed by seryl-tRNA synthetase: CK556_00130.

Other genes on the map:
- CK556_02885: tRNA-Cys [K14222]
- CK556_00925: tRNA-Thr [K14234]
